EMBL GEMs Corynebacterium atypicum R2070: Vitamins and Cofactor Biosynthesis
Organism: Corynebacterium atypicum R2070
4 reactions and 3 genes.
The model file names no subsystems; reactions are grouped by the subsystem or pathway that their identifiers have in BiGG, VMH, KEGG or MetaCyc, so a group may be only a fragment of its pathway.

1. Acyl Carrier Protein Synthase, EC 3.6.1.-
   CoA + H2O -> 2 H+ + Pantetheine 4'-phosphate + Adenosine 3',5'-bisphosphate  (cytosol)
   Genes: WP_038604235.1

2. 2C-methyl-D-erythritol 2,4 cyclodiphosphate dehydratase
   2-C-methyl-D-erythritol 2,4-cyclodiphosphate + H+ + Ferredoxin (reduced form 4:2) -> 1-hydroxy-2-methyl-2-(E)-butenyl 4-diphosphate + H2O + Ferredoxin (oxidized form 4:2)  (cytosol)
   Genes: WP_038605078.1

3. 5,10-methylenetetrahydrofolate reductase (FADH2), EC 1.7.99.5
   FADH2 + H+ + 5,10-Methylenetetrahydrofolate -> 5-Methyltetrahydrofolate + FAD  (cytosol)

4. Phosphopantothenate-cysteine ligase, EC 6.3.2.5
   D-4'-Phosphopantothenate + CTP + L-Cysteine -> N-((R)-4-Phosphopantothenoyl)-L-cysteine + CDP + H+ + Phosphate  (cytosol)
   Genes: WP_084168493.1